Mismatch repair - Elizabethkingia ursingii
KEGG pathway ego03430
Organism: Elizabethkingia ursingii (Prokaryotes > Bacteria > Bacteroidota > Elizabethkingia)
Projected from a reference pathway through KEGG orthologs, so not all of it need apply to this organism.
Class: Genetic Information Processing > Replication and repair

[Genes]
- BBD34_10100: DNA mismatch repair protein MutS [K03555]
- BBD34_05320: DNA mismatch repair protein MutS [K07456]
- BBD34_07895: DNA mismatch repair protein MutS [K07456]
- BBD34_08910: DNA mismatch repair protein MutL [K03572]
- BBD34_14815: DNA helicase UvrD [K03657; EC 5.6.2.4]
- BBD34_16300: ATP-dependent DNA helicase [K03657; EC 5.6.2.4]
- BBD34_07465: single-stranded-DNA-specific exonuclease RecJ [K07462; EC 3.1.-.-]
- BBD34_01680: single-stranded DNA-binding protein [K03111]
- BBD34_02855: DNA polymerase III subunit alpha [K02337; EC 2.7.7.7]
- BBD34_16125: DNA polymerase III subunit beta [K02338; EC 2.7.7.7]
- BBD34_18290: DNA polymerase III, subunit gamma and tau [K02343; EC 2.7.7.7]
- BBD34_14515: DNA polymerase III subunit delta [K02340; EC 2.7.7.7]
- BBD34_17910: DNA polymerase III subunit delta' [K02341; EC 2.7.7.7]
- BBD34_09930: DNA polymerase III subunit epsilon [K02342; EC 2.7.7.7]
- BBD34_11590: DNA polymerase III subunit epsilon [K02342; EC 2.7.7.7]
- BBD34_18030: DNA polymerase III subunit epsilon [K02342; EC 2.7.7.7]
- BBD34_15125: DNA ligase (NAD(+)) LigA [K01972; EC 6.5.1.2]
